Glycine, serine and threonine metabolism in Mycoplasma yeatsii GM274B
Subsystem of EMBL GEMs Mycoplasma yeatsii GM274B, a genome-scale metabolic model of Mycoplasma yeatsii GM274B. It holds 3 reactions and 4 genes.
The model file names no subsystems; reactions are grouped by the subsystem or pathway that their identifiers have in BiGG, VMH, KEGG or MetaCyc, so a group may be only a fragment of its pathway.

1. L-cysteine, EC 4.2.1.22
   Hydrogen sulfide + L-Serine -> L-Cysteine + H2O  (cytosol)

2. Glycine-cleavage complex, EC 1.4.4.2
   Glycine + H+ + Lipoylprotein -> CO2 + S Aminomethyldihydrolipoylprotein  (cytosol)

3. 2-Oxobutanoate dehydrogenase, cytosolic
   2-Oxobutanoate + CoA + NAD+ -> CO2 + NADH + Propanoyl-CoA  (cytosol)
   Genes: WP_004430214.1 and WP_004430218.1 and WP_042733292.1 and WP_042733354.1

Genes: WP_004430214.1, WP_004430218.1, WP_042733292.1, WP_042733354.1